Carnitine biosynthesis in Puma concolor

Class: Amine and polyamine biosynthesis. Proteins placed by automatic annotation (unreviewed entries).

Member: trimethyllysine dioxygenase (EC 1.14.11.8). Genes: TMLHE (A0A6P6IQJ3)
  N(6),N(6),N(6)-trimethyl-L-lysine + 2-oxoglutarate + O2 = (3S)-3-hydroxy-N(6),N(6),N(6)-trimethyl-L-lysine + succinate + CO2 [RHEA:14181]
Member: gamma-butyrobetaine dioxygenase (EC 1.14.11.1). Genes: BBOX1 (A0A6P6I9C8)
  4-(trimethylamino)butanoate + 2-oxoglutarate + O2 = carnitine + succinate + CO2 [RHEA:24028]
